Organism: Rothia koreensis. Proteins placed by automatic annotation (unreviewed entries).

Sub-pathway: phenylpyruvate from prephenate
Step 1 of 1: prephenate dehydratase (EC 4.2.1.51). Genes: pheA (GMA10_09770, A0A7K1LKC2)
  prephenate + H(+) = 3-phenylpyruvate + CO2 + H2O [RHEA:21648]

Pathway: L-phenylalanine biosynthesis (amino-acid biosynthesis) in Rothia koreensis.
